MapMan bin: Protein translocation > endoplasmic reticulum > GET post-translational insertion system > GET4-GET5 scaffold subcomplex > component SGT2
Species: Zea mays
Database: MapMan bin assignment (MapMan store resource 537)
Identifier: 23.3.2.4.2
Parent bin: Protein translocation > endoplasmic reticulum > GET post-translational insertion system > GET4-GET5 scaffold subcomplex

Genes assigned to this bin (1):
- LOC100281442 (uncharacterized LOC100281442)
